L-histidine degradation into L-glutamate in Rufibacter tibetensis

Class: Amino-acid degradation. Proteins placed by automatic annotation (unreviewed entries).

Sub-pathway: N-formimidoyl-L-glutamate from L-histidine
Step 1 of 3: histidine ammonia-lyase (EC 4.3.1.3). Genes: DC20_16740 (A0A0P0CY26)
  L-histidine = trans-urocanate + NH4(+) [RHEA:21232]
Step 2 of 3: urocanate hydratase (EC 4.2.1.49). Genes: hutU (DC20_15205, A0A0N7HWS6)
  4-imidazolone-5-propanoate = trans-urocanate + H2O [RHEA:13101]

Sub-pathway: L-glutamate from N-formimidoyl-L-glutamate (hydrolase route)
Step 1 of 1: formimidoylglutamase (EC 3.5.3.8). Genes: hutG (DC20_15220, A0A0P0CXF2)
  N-formimidoyl-L-glutamate + H2O = formamide + L-glutamate [RHEA:22492]
